Pantothenate and CoA biosynthesis - Microbulbifer celer
KEGG pathway mcel00770
Organism: Microbulbifer celer (Prokaryotes > Bacteria > other Gammaproteobacteria > Microbulbifer)
Projected from a reference pathway through KEGG orthologs, so not all of it need apply to this organism.
Class: Metabolism > Metabolism of cofactors and vitamins

## Coenzyme A biosynthesis, pantothenate => CoA (module M00120, complete in this genome)
1) Pantothenate => D-4'-Phosphopantothenate. ATP + Pantothenate <=> ADP + D-4'-Phosphopantothenate (R03018, EC 2.7.1.33). Catalysed by type III pantothenate kinase: LPW13_12110.
2) D-4'-Phosphopantothenate => (R)-4'-Phosphopantothenoyl-L-cysteine. CTP + D-4'-Phosphopantothenate + L-Cysteine <=> CMP + Diphosphate + (R)-4'-Phosphopantothenoyl-L-cysteine (R04231, EC 6.3.2.5). Catalysed by phosphopantothenoylcysteine decarboxylase / phosphopantothenate---cysteine ligase: coaBC (LPW13_16385).
3) (R)-4'-Phosphopantothenoyl-L-cysteine => Pantetheine 4'-phosphate. (R)-4'-Phosphopantothenoyl-L-cysteine <=> Pantetheine 4'-phosphate + CO2 (R03269, EC 4.1.1.36). Catalysed by phosphopantothenoylcysteine decarboxylase / phosphopantothenate---cysteine ligase: coaBC.
4) Pantetheine 4'-phosphate <=> Dephospho-CoA. ATP + Pantetheine 4'-phosphate <=> Diphosphate + Dephospho-CoA (R03035, EC 2.7.7.3). Catalysed by pantetheine-phosphate adenylyltransferase: coaD (LPW13_16445).
5) Dephospho-CoA => CoA. ATP + Dephospho-CoA <=> ADP + CoA (R00130, EC 2.7.1.24). Catalysed by dephospho-CoA kinase: coaE (LPW13_03230).

## Pantothenate biosynthesis, valine/L-aspartate => pantothenate (module M00119, partly present)
1) L-Valine <=> 3-Methyl-2-oxobutanoic acid. L-Valine + 2-Oxoglutarate <=> 3-Methyl-2-oxobutanoic acid + L-Glutamate (R01214, EC 2.6.1.42). Catalysed by branched-chain amino acid aminotransferase: LPW13_11355, LPW13_18045.
2) 3-Methyl-2-oxobutanoic acid => 2-Dehydropantoate. 5,10-Methylenetetrahydrofolate + 3-Methyl-2-oxobutanoic acid + H2O <=> Tetrahydrofolate + 2-Dehydropantoate (R01226, EC 2.1.2.11). Catalysed by 3-methyl-2-oxobutanoate hydroxymethyltransferase: panB (LPW13_10820).
3) 2-Dehydropantoate <=> (R)-Pantoate. Reaction R02472. No gene is listed for this step.
4) New starting compound: L-Aspartate => beta-Alanine. L-Aspartate <=> beta-Alanine + CO2 (R00489, EC 4.1.1.11). Catalysed by aspartate 1-decarboxylase: panD (LPW13_17210).
5) (R)-Pantoate + beta-Alanine => Pantothenate. ATP + (R)-Pantoate + beta-Alanine <=> AMP + Diphosphate + Pantothenate (R02473, EC 6.3.2.1). Catalysed by pantoate--beta-alanine ligase: panC (LPW13_17205).

## Further reactions
  3-Aminopropanal => beta-Alanine. 3-Aminopropanal + NAD+ + H2O <=> beta-Alanine + NADH + H+ (R00904, EC 1.2.1.3). Catalysed by aldehyde dehydrogenase (NAD+): LPW13_04665.
  Pantetheine 4'-phosphate <=> Dephospho-CoA. Dephospho-CoA + H2O <=> Pantetheine 4'-phosphate + AMP (R03036, EC 3.6.1.9). Catalysed by nucleoside triphosphate diphosphatase: mazG (LPW13_05285).
  CoA + Apo-[acyl-carrier protein] => Acyl-carrier protein + Adenosine 3',5'-bisphosphate. CoA + Apo-[acyl-carrier protein] <=> Adenosine 3',5'-bisphosphate + Acyl-carrier protein (R01625, EC 2.7.8.-). Catalysed by 4'-phosphopantetheinyl transferase: LPW13_13200.
  Acyl-carrier protein => Pantetheine 4'-phosphate + Apo-[acyl-carrier protein]. Acyl-carrier protein + H2O <=> Pantetheine 4'-phosphate + Apo-[acyl-carrier protein] (R01623, EC 3.1.4.14). Catalysed by acyl carrier protein phosphodiesterase: LPW13_16530.
  Pyruvate => (S)-2-Acetolactate. (S)-2-Acetolactate + CO2 <=> 2 Pyruvate (R00226, EC 2.2.1.6). Catalysed by acetolactate synthase I/II/III large subunit: LPW13_04670, LPW13_07200, LPW13_11620; acetolactate synthase I/III small subunit: ilvN (LPW13_11615).
  (S)-2-Acetolactate => (R)-2,3-Dihydroxy-3-methylbutanoate. (R)-2,3-Dihydroxy-3-methylbutanoate + NADP+ <=> (S)-2-Acetolactate + NADPH + H+ (R04439, EC 1.1.1.86). Catalysed by ketol-acid reductoisomerase: ilvC (LPW13_11610).
  (R)-2,3-Dihydroxy-3-methylbutanoate => 3-Methyl-2-oxobutanoic acid. (R)-2,3-Dihydroxy-3-methylbutanoate <=> 3-Methyl-2-oxobutanoic acid + H2O (R04441, EC 4.2.1.9). Catalysed by dihydroxy-acid dehydratase: ilvD (LPW13_17980).
  3-Ureidopropionate => beta-Alanine. 3-Ureidopropionate + H2O <=> beta-Alanine + CO2 + Ammonia (R00905, EC 3.5.1.6). Catalysed by beta-ureidopropionase / N-carbamoyl-L-amino-acid hydrolase: LPW13_15545.
  Pantetheine => Pantetheine 4'-phosphate. ATP + Pantetheine <=> ADP + Pantetheine 4'-phosphate (R02971, EC 2.7.1.33). Catalysed by type III pantothenate kinase: LPW13_12110.
  N-((R)-Pantothenoyl)-L-cysteine => (R)-4'-Phosphopantothenoyl-L-cysteine. ATP + N-((R)-Pantothenoyl)-L-cysteine <=> ADP + (R)-4'-Phosphopantothenoyl-L-cysteine (R04391, EC 2.7.1.33). Catalysed by type III pantothenate kinase: LPW13_12110.

## Modules complete in this genome
  Valine/isoleucine biosynthesis, pyruvate => valine / 2-oxobutanoate => isoleucine (M00019)
  Coenzyme A biosynthesis, pantothenate => CoA (M00120)
